Organism: Glutamicibacter soli. Proteins placed by automatic annotation (unreviewed entries).

Sub-pathway: 2-hydroxy-3-oxobutyl phosphate from D-ribulose 5-phosphate
Step 1 of 1: 3,4-dihydroxy-2-butanone-4-phosphate synthase (EC 4.1.99.12); GTP cyclohydrolase II (EC 3.5.4.25). Genes: ribB (C1H84_02115, A0A365YQ18)
  D-ribulose 5-phosphate = (2S)-2-hydroxy-3-oxobutyl phosphate + formate + H(+) [RHEA:18457]
  GTP + 4 H2O = 2,5-diamino-6-hydroxy-4-(5-phosphoribosylamino)-pyrimidine + formate + 2 phosphate + 3 H(+) [RHEA:23704]

Sub-pathway: 5-amino-6-(D-ribitylamino)uracil from GTP
Step 2 of 4: diaminohydroxyphosphoribosylaminopyrimidine deaminase (EC 3.5.4.26); 5-amino-6-(5-phosphoribosylamino)uracil reductase (EC 1.1.1.193). Genes: ribD (C1H84_02125, A0A365YN22)
  2,5-diamino-6-hydroxy-4-(5-phosphoribosylamino)-pyrimidine + H2O + H(+) = 5-amino-6-(5-phospho-D-ribosylamino)uracil + NH4(+) [RHEA:21868]
  5-amino-6-(5-phospho-D-ribitylamino)uracil + NADP(+) = 5-amino-6-(5-phospho-D-ribosylamino)uracil + NADPH + H(+) [RHEA:17845]

Sub-pathway: riboflavin from 2-hydroxy-3-oxobutyl phosphate and 5-amino-6-(D-ribitylamino)uracil
Step 1 of 2: 6,7-dimethyl-8-ribityllumazine synthase (EC 2.5.1.78). Genes: ribH (C1H84_02110, A0A365YN46)
  (2S)-2-hydroxy-3-oxobutyl phosphate + 5-amino-6-(D-ribitylamino)uracil = 6,7-dimethyl-8-(1-D-ribityl)lumazine + phosphate + 2 H2O + H(+) [RHEA:26152]

Pathway: riboflavin biosynthesis (cofactor biosynthesis) in Glutamicibacter soli.
